Organism: Pannonibacter indicus. Proteins placed by automatic annotation (unreviewed entries).

Sub-pathway: chorismate from D-erythrose 4-phosphate and phosphoenolpyruvate
Step 2 of 7: 3-dehydroquinate synthase (EC 4.2.3.4). Genes: aroB (Ga0061067_10698, A0A0K6I179)
  7-phospho-2-dehydro-3-deoxy-D-arabino-heptonate = 3-dehydroquinate + phosphate [RHEA:21968]
Step 3 of 7: 3-dehydroquinate dehydratase (EC 4.2.1.10). Genes: aroQ (Ga0061067_11125, A0A0K6I662)
  3-dehydroquinate = 3-dehydroshikimate + H2O [RHEA:21096]
Step 4 of 7: shikimate dehydrogenase (NADP(+)) (EC 1.1.1.25). Genes: aroE (Ga0061067_102455, A0A0K6HS23), Ga0061067_108172 (A0A0K6I4H9)
  shikimate + NADP(+) = 3-dehydroshikimate + NADPH + H(+) [RHEA:17737]
Step 5 of 7: shikimate kinase (EC 2.7.1.71). Genes: aroK (Ga0061067_10697, A0A0K6I0I1)
  shikimate + ATP = 3-phosphoshikimate + ADP + H(+) [RHEA:13121]
Step 6 of 7: 3-phosphoshikimate 1-carboxyvinyltransferase (EC 2.5.1.19). Genes: aroA (Ga0061067_102207, A0A0K6HQ15)
  3-phosphoshikimate + phosphoenolpyruvate = 5-O-(1-carboxyvinyl)-3-phosphoshikimate + phosphate [RHEA:21256]
Step 7 of 7: chorismate synthase (EC 4.2.3.5). Genes: aroC (Ga0061067_103223, A0A0K6HUM7)
  5-O-(1-carboxyvinyl)-3-phosphoshikimate = chorismate + phosphate [RHEA:21020]

Pathway: chorismate biosynthesis (metabolic intermediate biosynthesis) in Pannonibacter indicus.
